Peptidoglycan recycling in Oxalobacter paraformigenes

Class: Cell wall biogenesis. Proteins placed by automatic annotation (unreviewed entries).

Member: anhydro-N-acetylmuramic acid kinase (EC 2.7.1.170). Genes: anmK (OFAG_01423, C3X4Y4)
  1,6-anhydro-N-acetyl-beta-muramate + ATP + H2O = N-acetyl-D-muramate 6-phosphate + ADP + H(+) [RHEA:24952]
Member: UDP-N-acetylmuramate L-alanyl-gamma-D-glutamyl-meso-2,6-diaminoheptanedioate ligase (EC 6.3.2.45). Genes: mpl (OFAG_01531, C3X592)
  UDP-N-acetyl-alpha-D-muramate + L-alanyl-gamma-D-glutamyl-meso-2,6-diaminopimelate + ATP = UDP-N-acetyl-alpha-D-muramoyl-L-alanyl-gamma-D-glutamyl-meso-2,6-diaminopimelate + ADP + phosphate + H(+) [RHEA:29563]
Other members. Genes: nagZ (OFAG_01306, C3X4L7)
